A KEGG organism pathway
Organism: Diprion similis (Eukaryotes > Animals > Insects > Hymenoptera)
Projected from a reference pathway through KEGG orthologs, so not all of it need apply to this organism.

[Reactions]
* Imidazole-4-acetaldehyde => Imidazole-4-acetate. Imidazole-4-acetaldehyde + NAD+ + H2O <=> Imidazole-4-acetate + NADH + H+ (R04065, EC 1.2.1.3). Catalysed by aldehyde dehydrogenase (NAD+): 124406602, 124407418.
* Carnosine => L-Histidine. Carnosine + H2O <=> beta-Alanine + L-Histidine (R01166, EC 3.4.13.18). Catalysed by cytosolic nonspecific dipeptidase: Cndp2 (124404772), 124406381.
* L-Histidine => Histamine. L-Histidine <=> Histamine + CO2 (R01167, EC 4.1.1.22). Catalysed by histidine decarboxylase: Hdc (124409495).
* N-Methylhistamine => Methylimidazole acetaldehyde. N-Methylhistamine + H2O + Oxygen <=> Methylimidazole acetaldehyde + Ammonia + Hydrogen peroxide (R04674, EC 1.4.3.4). Catalysed by monoamine oxidase: 124404785.
* Methylimidazole acetaldehyde => Methylimidazoleacetic acid. Methylimidazole acetaldehyde + NAD+ + H2O <=> Methylimidazoleacetic acid + NADH + H+ (R04996, EC 1.2.1.5). Catalysed by aldehyde dehydrogenase (NAD(P)+): Aldh-III (124411021).
* Carnosine => beta-Alanyl-N(pi)-methyl-L-histidine. S-Adenosyl-L-methionine + Carnosine <=> S-Adenosyl-L-homocysteine + beta-Alanyl-N(pi)-methyl-L-histidine (R02144, EC 2.1.1.22). Catalysed by carnosine N-methyltransferase: 124409029.

Name of this pathway: Histidine metabolism - Diprion similis
KEGG pathway dsm00340
Class: Metabolism > Amino acid metabolism
